AGORA2 Bacillus infantis NRRL B 14911: Thiamine metabolism
Organism: Bacillus infantis NRRL B 14911
10 reactions and 18 genes.

- 5-amino-1-(5-phospho-D-ribosyl)imidazole + H2O => 4-Amino-5-hydroxymethyl-2-methylpyrimidine + glycolaldehyde + 0.5 O2 + phosphate in the cytosol. 4-amino-5-hydroxymethyl-2-methylpyrimidine synthetase, encoded by g.210869.CDS.1550. MetaNetX MNXR80464.
- 4-Amino-5-hydroxymethyl-2-methylpyrimidine + ATP => 4-Amino-2-methyl-5-phosphomethylpyrimidine + ADP + H+ in the cytosol. hydroxymethylpyrimidine kinase (ATP) (EC 2.7.1.49), encoded by g.210869.CDS.2094 or g.210869.CDS.4711. MetaNetX MNXR2985.
- 4-Amino-2-methyl-5-phosphomethylpyrimidine + ATP => 2-Methyl-4-amino-5-hydroxymethylpyrimidine diphosphate + ADP in the cytosol. phosphomethylpyrimidine kinase (EC 2.7.4.7), encoded by g.210869.CDS.4711 or g.210869.CDS.2094. MetaNetX MNXR69768.
- 2-Methyl-4-amino-5-hydroxymethylpyrimidine diphosphate + 4-Methyl-5-(2-phosphoethyl)-thiazole + H+ => Diphosphate + Thiamin monophosphate in the cytosol. thiamine-phosphate diphosphorylase (EC 2.5.1.3), encoded by g.210869.CDS.531 or g.210869.CDS.1948. MetaNetX MNXR55960.
- Glycine + O2 => Hydrogen peroxide + Iminoglycine in the cytosol. Glycine oxidase (EC 1.4.3.19), encoded by g.210869.CDS.6. MetaNetX MNXR94114.
- Glycine + H2O + O2 => glyoxylate + Hydrogen peroxide + Ammonium in the cytosol. GLYO1, encoded by g.210869.CDS.6.
- ATP + L-cysteine + 1-deoxy-D-xylulose 5-phosphate + L-tyrosine => 4-Hydroxy-benzyl alcohol + 4-Methyl-5-(2-phosphoethyl)-thiazole + L-alanine + AMP + CO2 + H2O + H+ + Diphosphate in the cytosol. thiazole phosphate synthesis, encoded by g.210869.CDS.458 and unknown gene and g.210869.CDS.763 and (g.210869.CDS.3537 or g.210869.CDS.4861 or g.210869.CDS.3756) and unknown gene and (g.210869.CDS.4024 or g.210869.CDS.589). MetaNetX MNXR69971.
- ATP + Thiamin => AMP + H+ + Thiamine diphosphate in the cytosol. Thiamin Pyrophosphokinase (Ec 2.7.6.2), encoded by g.210869.CDS.1665. KEGG R00619; MetaNetX MNXR104886.
- H2O + Thiamin => 4-Amino-5-hydroxymethyl-2-methylpyrimidine + 4-Methyl-5-(2-hydroxyethyl)-thiazole + H+ in the cytosol. thiaminase (EC 3.5.99.2), encoded by g.210869.CDS.4120 or g.210869.CDS.4369 or g.210869.CDS.4567. MetaNetX MNXR5106.
- 4-Methyl-5-(2-hydroxyethyl)-thiazole + ATP => 4-Methyl-5-(2-phosphoethyl)-thiazole + ADP + H+ in the cytosol. hydroxyethylthiazole kinase (EC 2.7.1.50), encoded by g.210869.CDS.2716. MetaNetX MNXR2946.

Genes: g.210869.CDS.1550, g.210869.CDS.6, g.210869.CDS.2716, g.210869.CDS.2094, g.210869.CDS.4711, g.210869.CDS.458, g.210869.CDS.763, g.210869.CDS.3537, g.210869.CDS.4861, g.210869.CDS.3756, g.210869.CDS.4024, g.210869.CDS.589, g.210869.CDS.1665, g.210869.CDS.4120, g.210869.CDS.4369, g.210869.CDS.4567, g.210869.CDS.531, g.210869.CDS.1948